Pathway: Quorum sensing - Alloactinosynnema sp. L-07
KEGG pathway alo02024
Organism: Alloactinosynnema sp. L-07 (Prokaryotes > Bacteria > Actinomycetota > Alloactinosynnema)
Genes are placed on KEGG's reference pathway by orthology. The organism may not use every step.
Class: Cellular Processes > Cellular community - prokaryotes

Quorum sensing (QS) is a regulatory system that allows bacteria to share information about cell density and adjust gene expression accordingly. All QS bacteria produce and release chemical signal molecules called autoinducers (AIs) that increase in concentration as a function of cell density. The most commonly studied AIs belong to one of the following three categories: acylated homoserine lactones, also referred to as AI-1, used by Gram-negative bacteria; peptide signals, used by Gram-positive bacteria; and AI-2, used by both Gram-negative and Gram-positive bacteria. QS can be divided into at least 4 steps: production of AIs by the bacterial cell; release of AIs, either actively or passively, into the surrounding environment; recognition of AIs by specific receptors; and leading to changes in gene regulation once they exceed a threshold concentration. The processes controlled by QS include virulence, competence, conjugation, antibiotic production, motility, sporulation, and biofilm formation.

Genes
  CRK58802: Anthranilate synthase, aminase component [K01657; EC 4.1.3.27]
  CRK58745: Phenazine biosynthesis protein PhzB [K20260]
  CRK55721: 2-keto-3-deoxy-D-arabino-heptulosonate-7-phosphate synthase II [K01626; EC 2.5.1.54]
  CRK58740: Phenazine biosynthesis protein PhzD @ 2-Amino-2-deoxy-isochorismate hydrolase [K20261; EC 3.3.2.15]
  CRK58741: 2-Amino-2-deoxy-isochorismate synthase # TrpAa/TrpAb-PhzE type [K13063; EC 2.6.1.86]
  CRK58744: Phenazine biosynthesis protein PhzF [K06998; EC 5.3.3.17]
  CRK58743: Pyridoxamine 5'-phosphate oxidase [K20262; EC 1.10.3.16]
  CRK56471: sensor histidine kinase [K07667]
  CRK56520: DNA-binding response regulator KdpE [K07667]
  CRK60293: hypothetical protein [K20268]
  CRK57852: Branched-chain amino acid ABC transporter, periplasmic amino acid-binding protein, putative [K01999]
  CRK56125: Branched-chain amino acid ABC transporter, amino acid-binding protein (TC 3.A.1.4.1) [K01999]
  CRK59409: High-affinity branched-chain amino acid transport system permease protein LivH (TC 3.A.1.4.1) [K01997]
  CRK57851: High-affinity branched-chain amino acid transport system permease protein LivH (TC 3.A.1.4.1) [K01997]
  CRK56126: High-affinity branched-chain amino acid transport system permease protein LivH (TC 3.A.1.4.1) [K01997]
  CRK57853: Branched-chain amino acid transport ATP-binding protein LivG (TC 3.A.1.4.1) [K01995, K01998]
  CRK59410: Branched-chain amino acid transport system permease protein LivM (TC 3.A.1.4.1) [K01998]
  CRK56127: Branched-chain amino acid transport system permease protein LivM (TC 3.A.1.4.1) [K01998]
  CRK59407: Branched-chain amino acid transport ATP-binding protein LivG (TC 3.A.1.4.1) [K01995]
  CRK56128: Branched-chain amino acid transport ATP-binding protein LivG (TC 3.A.1.4.1) [K01995]
  CRK59406: Branched-chain amino acid transport ATP-binding protein LivF (TC 3.A.1.4.1) [K01996]
  CRK57854: Branched-chain amino acid transport ATP-binding protein LivF (TC 3.A.1.4.1) [K01996]
  CRK56129: Branched-chain amino acid transport ATP-binding protein LivF (TC 3.A.1.4.1) [K01996]
  CRK61459: N-acyl homoserine lactone hydrolase [K13075; EC 3.1.1.81]
  CRK60564: Hypothetical with regulatory P domain of a subtilisin-like proprotein convertase [K20274]
  CRK62069: internalin, putative [K20276]
  CRK61377: Long-chain-fatty-acid--CoA ligase [K01897; EC 6.2.1.3]
  CRK59408: Long-chain-fatty-acid--CoA ligase [K01897; EC 6.2.1.3]
  CRK60206: Long-chain-fatty-acid--CoA ligase [K01897; EC 6.2.1.3]
  CRK59574: acyl-CoA synthase [K01897; EC 6.2.1.3]
  CRK55705: Long-chain-fatty-acid--CoA ligase [K01897; EC 6.2.1.3]
  CRK61051: cAMP-binding proteins-catabolite gene activator and regulatory subunit of cAMP-dependent protein kinases [K10914]
  CRK57074: cAMP-binding proteins-catabolite gene activator and regulatory subunit of cAMP-dependent protein kinases [K10914]
  CRK56888: cAMP-binding proteins-catabolite gene activator and regulatory subunit of cAMP-dependent protein kinases [K10914]
  CRK56302: Diaminohydroxyphosphoribosylaminopyrimidine deaminase / 5-amino-6-(5-phosphoribosylamino)uracil reductase [K11752; EC 3.5.4.26, 1.1.1.193]
  CRK59895: Putative inner membrane protein [K09936]
  CRK61530: Oligopeptide ABC transporter, periplasmic oligopeptide-binding protein OppA (TC 3.A.1.5.1) [K15580]
  CRK61531: Oligopeptide transport system permease protein OppB (TC 3.A.1.5.1) [K15581]
  CRK61532: Oligopeptide transport system permease protein OppC (TC 3.A.1.5.1) [K15582]
  CRK61533: Oligopeptide transport system permease protein OppB (TC 3.A.1.5.1) [K15583]
  CRK61534: Oligopeptide transport ATP-binding protein OppF (TC 3.A.1.5.1) [K10823]
  CRK60991: Oligopeptide ABC transporter, periplasmic oligopeptide-binding protein OppA (TC 3.A.1.5.1) [K02035]
  CRK61994: Oligopeptide ABC transporter, periplasmic oligopeptide-binding protein OppA (TC 3.A.1.5.1) [K02035]
  CRK58838: substrate binding protein [K02035]
  CRK57793: Dipeptide-binding ABC transporter, periplasmic substrate-binding component (TC 3.A.1.5.2) [K02035]
  CRK56632: ABC-type dipeptide transport system, periplasmic component [K02035]
  CRK57911: Peptide ABC transporter, periplasmic peptide-binding protein [K02035]
  CRK60992: Oligopeptide transport system permease protein OppB (TC 3.A.1.5.1) [K02033]
  CRK61995: Dipeptide transport system permease protein DppB (TC 3.A.1.5.2) [K02033]
  CRK57791: Putative glutathione transporter, permease component [K02033]
  CRK56633: Oligopeptide transport system permease protein OppB (TC 3.A.1.5.1) [K02033]
  CRK57912: Oligopeptide transport system permease protein OppB (TC 3.A.1.5.1) [K02033]
  CRK60990: oligopeptide transport integral membrane protein [K02034]
  CRK61996: Oligopeptide transport system permease protein OppB (TC 3.A.1.5.1) [K02031, K02034]
  CRK57790: Putative glutathione transporter, permease component [K02034]
  CRK56634: Oligopeptide transport system permease protein OppB (TC 3.A.1.5.1) [K02031, K02034]
  CRK57913: Oligopeptide transport system permease protein OppC (TC 3.A.1.5.1) [K02034]
  CRK60993: Oligopeptide transport system permease protein OppB (TC 3.A.1.5.1) [K02031]
  CRK57789: Oligopeptide transport system permease protein OppB (TC 3.A.1.5.1) [K02031]
  CRK57914: Dipeptide transport ATP-binding protein DppD (TC 3.A.1.5.2) [K02031, K02032]
  CRK61670: Oligopeptide transport ATP-binding protein OppF (TC 3.A.1.5.1) [K02032]
  CRK60994: Oligopeptide transport ATP-binding protein OppF (TC 3.A.1.5.1) [K02032]
  CRK60708: Inner membrane protein translocase component YidC, long form [K03217]
  CRK56106: Serine protease [K14645; EC 3.4.21.-]
  CRK60372: Extracellular protease precursor [K14645; EC 3.4.21.-]
  CRK60085: Preprotein translocase subunit SecE (TC 3.A.5.1.1) [K03073]
  CRK56322: Preprotein translocase subunit SecG (TC 3.A.5.1.1) [K03075]
  CRK58279: Preprotein translocase secY subunit (TC 3.A.5.1.1) [K03076]
  CRK60009: Preprotein translocase secY subunit (TC 3.A.5.1.1) [K03076]
  CRK58117: Preprotein translocase subunit YajC (TC 3.A.5.1.1) [K03210]
  CRK61849: Protein export cytoplasm protein SecA ATPase RNA helicase (TC 3.A.5.1.1) [K03070; EC 7.4.2.8]
  CRK59704: Protein export cytoplasm protein SecA ATPase RNA helicase (TC 3.A.5.1.1) [K03070; EC 7.4.2.8]
  CRK58645: Signal recognition particle receptor protein FtsY (=alpha subunit) (TC 3.A.5.1.1) [K03110]
  CRK58635: Signal recognition particle, subunit Ffh SRP54 (TC 3.A.5.1.1) [K03106; EC 3.6.5.4]
  CRK59311: Lanthionine biosynthesis protein LanB [K20483; EC 3.13.2.4]
  CRK59225: Lanthionine biosynthesis protein LanB [K20483; EC 3.13.2.4]
  CRK57671: Lanthionine biosynthesis protein LanB [K20483; EC 3.13.2.4]
  CRK57672: Lanthionine biosynthesis cyclase LanC [K20484; EC 3.13.2.4]
  CRK59226: Lanthionine biosynthesis cyclase LanC [K20484; EC 3.13.2.4]
  CRK59310: Lanthionine biosynthesis cyclase LanC [K20484; EC 3.13.2.4]
  CRK55599: secreted subtilisin-like protease [K20486; EC 3.4.21.-]

Compounds on the reference map, across all species
Oxygen; Orthophosphate; Sulfate; Succinate semialdehyde; 4-Aminobutanoate; L-Noradrenaline; L-Adrenaline; L-Fucose; N-Butyryl-L-homoserine lactone; N-(3-Oxooctanoyl)homoserine lactone; N-Heptanoylhomoserine lactone; N-(3-Hydroxy-7-cis-tetradecenoyl)homoserine lactone; 2-Heptyl-3-hydroxy-quinolone; AI-2; 3',5'-Cyclic diGMP; CAI-1; N-Acyl-L-homoserine lactone; cis-11-Methyl-2-dodecenoic acid; 2-Heptyl-4(1H)-quinolone; N-(4-Coumaroyl)-L-homoserine lactone; (4S)-4-Hydroxy-5-phosphooxypentane-2,3-dione; N-(3-Hydroxybutanoyl)-L-homoserine lactone; N-Hexanoyl-L-homoserine lactone; N-(3-Oxohexanoyl)-L-homoserine lactone; N-Octanoyl-L-homoserine lactone; N-3-Hydroxyoctanoyl-L-homoserine lactone; N-3-Oxo-dodecanoyl-L-homoserine lactone; cis-2-Dodecenoic acid; AIP-1; CSP; CSP; Blp; SHP2; SHP3; cCF10; iCF10; cAD1; iAD1; ComX pheromone; PhrA pentapeptide; PhrC pentapeptide; PhrE pentapeptide; PhrF pentapeptide; PhrG pentapeptide; PhrH pentapeptide; PhrK pentapeptide; NprX peptide; PapR peptide; AIP-2; AIP-3; AIP-4; AgrD peptide; AgrD1 peptide; GBAP; R-THMF

Related pathways
  Phenazine biosynthesis; Flagellar assembly
